Exchange and demand reactions in Bradyrhizobium lablabi CCBAU 23086
Subsystem of EMBL GEMs Bradyrhizobium lablabi CCBAU 23086, a genome-scale metabolic model of Bradyrhizobium lablabi CCBAU 23086. It holds 202 reactions.

Boundary reactions, extracellular space, both ways: D-Glucose; H2O; H+; 3,4-Dihydroxy-trans-cinnamate; L-Leucine; 3 Hydroxyphenylacetic acid; 3-Methylbutanoic acid; 3-Oxoadipate; L-Alanine; Chloride; 5-Methylthio-D-ribose; Dextrin; L-Arabinose; Acetaldehyde; Acetate; Choline; N-Acetylneuraminate; Phosphate; Adenosine; Inosine; Ammonium; Acetamide; Agmatine; 2-Oxoglutarate; L-Malate; D-Alanine; L-Glutamine; Glycine; L-Threonine; L-Arginine; AMP; Cys-Gly; Maltose; Maltotriose; D Arabinose; Fe3+; L-Lysine; Ornithine; L-Aspartate; Arsenite; Arsenate; Potassium; L-Proline; Methanol; Butanesulfonate; Butanesulfonate; Butyrate (n-C4:0); Benzyl alcohol; Benzoate; Calcium; Choline sulfate; Citrate; Magnesium; Mn2+; Co2+; Zinc; Succinate; Formate; Oxalate; CMP; CO2; L-Carnitine; Crotonobetaine; Cu2+; Cu+; Cyanate; O2; L-Glutamate; Cytidine; Diacetyl; Deoxyadenosine; DAMP; Decanoate (n-C10:0); DCMP; Deoxycytidine; DGMP; Deoxyguanosine; D-Lactate; Dimethyl sulfide; Dimethyl sulfoxide; Deoxyribose; DTMP; D-Galacturonate; Ethanesulfonate; Ethanesulfonate; Ethanol; H2; Fe2+; Ferulate; D-Fructose; Fumarate; Sn-Glycero-3-phosphocholine; Sn-Glycero-3-phospho-1-inositol; Glycerophosphoserine; D-Galactose; D-Galactonate; D Galactarate; D-Galactarate; Reduced glutathione; D-Gluconate; D-Glucuronate; Glycerol 3-phosphate; Glycine betaine; Glycerol 2-phosphate; Glycolate; Glycerol; 4-Amino-4-deoxy-L-arabinose modified core oligosaccharide lipid A (G. metallireducens, variant 2); GMP; Guanosine; Oxidized glutathione; Hydrogen peroxide; Guanine; Hydrogen sulfide; 3-hydroxycinnamic acid; Hexanesulfonate; L-Histidine; 4-Hydroxyphenylacetate; 3-(3-hydroxy-phenyl)propionate; Hypoxanthine; Taurine; Isocitrate; L-Isoleucine; IMP; Myo-Inositol; Isethionic acid; Isethionate; KDO(2)-lipid IV(A); Lactose; L-Lactate; Laminaribiose; Laminarin (n=30 repeat units, beta -1,3 glc); D-Malate; Maltoheptaose; Maltotetraose; Two linked disacharide pentapeptide murein units (uncrosslinked, middle of chain); Two disacharide linked murein units, pentapeptide crosslinked tetrapeptide (A2pm->D-ala) (middle of chain); Three disacharide linked murein units (pentapeptide crosslinked tetrapeptide (A2pm->D-ala) tetrapeptide corsslinked tetrapeptide (A2pm->D-ala)) (middle of chain); Two disacharide linked murein units, tetrapeptide corsslinked tetrapeptide (A2pm->D-ala) (middle of chain); Three disacharide linked murein units (tetrapeptide crosslinked tetrapeptide (A2pm->D-ala) & tetrapeptide corsslinked tetrapeptide (A2pm->D-ala)) (middle of chain); Two linked disacharide pentapeptide and tetrapeptide murein units (uncrosslinked, middle of chain); Two linked disacharide tetrapeptide murein units (uncrosslinked, middle of chain); Two linked disacharide tetrapeptide and tripeptide murein units (uncrosslinked, middle of chain); Two linked disacharide pentapeptide and tripeptide murein units (uncrosslinked, middle of chain); Melibiose; L-Methionine; Molybdate; Methanesulfonate; NMN; Nitrite; UMP.

Boundary reactions, extracellular space, both ways: N Ribosylnicotinamide C11H15N2O5; Nitrate; Nitric oxide; Uridine; Oxaloacetate; Undecaprenyl diphosphate galactose-rhamnose-mannose-abequose-acetyl; Octanoate (n-C8:0); Orotate; Phenylacetic acid; Propionate (n-C3:0); Phenylpropanoate; L-Prolinylglycine; Putrescine; Pyruvate; Sulfate; Urate; L-Valine; Raffinose; Spermidine; Urea; D-Ribose; Salmochelin-S4-Fe-III; Salmochelin-S4; D-Sorbitol; Shikimate; Sulfite; Sulfur; Sulfoacetate; Sulfoacetate; Trans 4 Hydroxycinnamate; D-tartrate; L-tartrate; Thymidine; Toluene; Trehalose; Thiosulfate; Xanthine; Xanthosine 5'-phosphate; Xanthosine; Xylan (12 backbone units, 3 glcur side chain); Xylan (4 backbone units, 1 glcur side chain); Xylan (8 backbone units, 2 glcur side chain); D-Xylose; L-Xylulose.

Boundary reactions, cytosol, leaves the system: 2-Octaprenyl-6-hydroxyphenol; 4-Hydroxy-benzyl alcohol; 5'-deoxyribose; Bis-molybdopterin guanine dinucleotide; Heme O; Lipoate (protein bound); Molybdopterin guanine dinucleotide; Siroheme.